Pathway: Phenylalanine, tyrosine and tryptophan biosynthesis - Listeria swaminathanii UTK S2-0008
KEGG pathway liwa00400
Organism: Listeria swaminathanii UTK S2-0008
Projected from a reference pathway through KEGG orthologs, so not all of it need apply to this organism.
Only part of this genome's gene assignments is listed here.
Class: Metabolism > Amino acid metabolism

[Reactions]
- 2-Dehydro-3-deoxy-D-arabino-heptonate 7-phosphate => 3-Dehydroquinate. 2-Dehydro-3-deoxy-D-arabino-heptonate 7-phosphate <=> 3-Dehydroquinate + Orthophosphate (R03083, EC 4.2.3.4). Catalysed by 3-dehydroquinate synthase: aroB (QJV29_009710).
- Phenylpyruvate <=> L-Phenylalanine. L-Phenylalanine + 2-Oxoglutarate <=> Phenylpyruvate + L-Glutamate (R00694, EC 2.6.1.9). Catalysed by histidinol-phosphate aminotransferase: hisC (QJV29_009700).
- 3-(4-Hydroxyphenyl)pyruvate <=> L-Tyrosine. L-Tyrosine + 2-Oxoglutarate <=> 3-(4-Hydroxyphenyl)pyruvate + L-Glutamate (R00734, EC 2.6.1.9). Catalysed by histidinol-phosphate aminotransferase: hisC.
